Carbohydrate metabolism > sucrose metabolism > triose-phosphate translocation
Oryza sativa ssp. japonica, MapMan bin assignment (PLAZA 5.0)

Identifier: 3.1.1
Parent bin: Carbohydrate metabolism > sucrose metabolism
Child terms with annotated genes: Carbohydrate metabolism > sucrose metabolism > triose-phosphate translocation > triose phosphate:phosphate translocator (1)

Carbohydrate metabolism > sucrose metabolism > triose-phosphate translocation > triose phosphate:phosphate translocator (1):
LOC4326365
